EMBL GEMs Algoriphagus aquimarinus DSM 23399: Amino Acid Metabolism
Organism: Algoriphagus aquimarinus DSM 23399
4 reactions and 4 genes.
The model file names no subsystems; reactions are grouped by the subsystem or pathway that their identifiers have in BiGG, VMH, KEGG or MetaCyc, so a group may be only a fragment of its pathway.

- L-Alanine + H2O + NAD+ => H+ + NADH + Ammonium + Pyruvate in the cytosol. L-alanine dehydrogenase (EC 1.4.1.1), encoded by WP_092898736.1.
- L-Glutamate 5-semialdehyde + H2O + NAD+ => L-Glutamate + 2 H+ + NADH in the cytosol. PUTA3 (EC 1.2.1.88), encoded by WP_092898495.1.
- N2-Acetyl-L-ornithine + L-Glutamate <=> N-Acetyl-L-glutamate + Ornithine in the cytosol. Ornithine transacetylase (EC 2.3.1.35), encoded by WP_092894698.1 or WP_092899259.1.
- L-Homoserine + O-Phospho-L-serine => O-Phospho-L-homoserine + L-Serine in the cytosol. Phosphoserine:homoserine phosphotransferase, no gene assigned.

Genes: WP_092898736.1, WP_092894698.1, WP_092899259.1, WP_092898495.1